(9Z)-tricosene biosynthesis in Heterosigma akashiwo
Subsystem of 16bestgem Heterosigma akashiwo, a genome-scale metabolic model of Heterosigma akashiwo. It holds 3 reactions and 13 genes.

- malonyl-CoA + oleoyl-CoA + H+ → (11Z)-3-oxoicosa-11-enoyl-CoA + CO2 + coenzyme A in the cytosol. 3-oxo-(11Z)-icos-11-enoyl-CoA synthase, encoded by (H_akashiwo_Contig70_32_1) or (H_akashiwo_Contig3667_1_1 and H_akashiwo_Contig568_4_1 and H_akashiwo_Contig568_5_1 and H_akashiwo_Contig65_35_1) or (H_akashiwo_Contig312_18_1) or (H_akashiwo_Contig742_2_1) or (H_akashiwo_Contig31_30_1) or (H_akashiwo_Contig248_15_1) or (H_akashiwo_Contig568_4_1) or (H_akashiwo_Contig3667_1_1 and H_akashiwo_Contig568_5_1).
- (11Z)-3-oxoicosa-11-enoyl-CoA + NADPH + H+ → 3R-hydroxy-(11Z)-eicos-11-enoyl-CoA + NADP+ in the cytosol. RXN-14484, encoded by (H_akashiwo_Contig135_9_1 and H_akashiwo_Contig220_6_1) or (H_akashiwo_Contig109_4_1).
- (2E,11Z)-icosa-2,11-dienoyl-CoA + NADPH + H+ → (11Z)-icosenoyl-CoA + NADP+ in the cytosol. RXN-14486, encoded by H_akashiwo_Contig3_209_1.